# Chromatin organisation > DNA methylation > RNA-directed DNA methylation (RdDM) pathway > non-canonical RdDM pathway > protein factor (NERD)

Organism: Tarenaya hassleriana
Source: MapMan bin assignment (PLAZA 5.0)

Genes assigned to this bin (5):
- THA.LOC109116246
- THA.LOC104807839
- THA.LOC104826608
- THA.LOC104819187
- THA.LOC104804344

Identifier: 12.5.1.15.1
Parent bin: Chromatin organisation > DNA methylation > RNA-directed DNA methylation (RdDM) pathway > non-canonical RdDM pathway
